Regulon: augustus_masked-scaffold884-abinit-gene-0.7 targets
Species: Eragrostis tef
Database: PlantRegMap
Method: promoter motif matches that lie in conserved elements or pass the FunTFBS conservation filter

Targets with a functional binding site (FunTFBS) (44):
augustus_masked-scaffold3360-abinit-gene-0.0, augustus_masked-scaffold475-abinit-gene-0.0, augustus_masked-scaffold958-abinit-gene-0.5, maker-scaffold100-snap-gene-1.59, maker-scaffold1033-augustus-gene-0.28, maker-scaffold10508-snap-gene-0.30, maker-scaffold1051-augustus-gene-0.55, maker-scaffold1186-augustus-gene-1.24, maker-scaffold1278-augustus-gene-1.30, maker-scaffold1492-augustus-gene-1.9, maker-scaffold1502-augustus-gene-0.23, maker-scaffold1505-augustus-gene-0.11, maker-scaffold1930-snap-gene-0.18, maker-scaffold2083-snap-gene-0.8, maker-scaffold2113-snap-gene-0.47, maker-scaffold212-snap-gene-1.34, maker-scaffold2727-augustus-gene-0.32, maker-scaffold2871-snap-gene-0.37, maker-scaffold2893-snap-gene-1.42, maker-scaffold305-augustus-gene-0.24, maker-scaffold3060-augustus-gene-0.38, maker-scaffold3062-snap-gene-0.29, maker-scaffold3660-augustus-gene-0.19, maker-scaffold3698-snap-gene-0.22, maker-scaffold3992-snap-gene-0.44,
maker-scaffold409-snap-gene-2.71, maker-scaffold4585-augustus-gene-2.15, maker-scaffold5128-augustus-gene-0.29, maker-scaffold5995-snap-gene-1.43, maker-scaffold611-augustus-gene-0.16, maker-scaffold6374-augustus-gene-1.24, maker-scaffold6395-augustus-gene-0.4, maker-scaffold6412-snap-gene-0.25, maker-scaffold6599-augustus-gene-0.15, maker-scaffold7931-snap-gene-1.47, maker-scaffold8624-snap-gene-0.19, maker-scaffold9016-snap-gene-0.33, snap_masked-scaffold13167-abinit-gene-0.12, snap_masked-scaffold2296-abinit-gene-0.12, snap_masked-scaffold5298-abinit-gene-0.14, snap_masked-scaffold6054-abinit-gene-1.5, snap_masked-scaffold738-abinit-gene-2.19, snap_masked-scaffold8126-abinit-gene-0.7, snap_masked-scaffold8940-abinit-gene-0.6

Targets with a motif in a conserved element (414):
augustus_masked-scaffold10224-abinit-gene-0.2, augustus_masked-scaffold1068-abinit-gene-0.7, augustus_masked-scaffold10818-abinit-gene-1.2, augustus_masked-scaffold10941-abinit-gene-0.0, augustus_masked-scaffold11676-abinit-gene-0.1, augustus_masked-scaffold11926-abinit-gene-0.0, augustus_masked-scaffold12853-abinit-gene-0.1, augustus_masked-scaffold1327-abinit-gene-5.5, augustus_masked-scaffold14030-abinit-gene-0.5, augustus_masked-scaffold1740-abinit-gene-0.2, augustus_masked-scaffold1808-abinit-gene-0.4, augustus_masked-scaffold1996-abinit-gene-0.11, augustus_masked-scaffold2161-abinit-gene-0.8, augustus_masked-scaffold2779-abinit-gene-0.3, augustus_masked-scaffold284-abinit-gene-0.9, augustus_masked-scaffold286-abinit-gene-0.7, augustus_masked-scaffold2913-abinit-gene-2.4, augustus_masked-scaffold3099-abinit-gene-1.5, augustus_masked-scaffold3227-abinit-gene-0.4, augustus_masked-scaffold3247-abinit-gene-1.11, augustus_masked-scaffold3265-abinit-gene-0.0, augustus_masked-scaffold3337-abinit-gene-0.5, augustus_masked-scaffold343-abinit-gene-1.4, augustus_masked-scaffold352-abinit-gene-0.1, augustus_masked-scaffold3622-abinit-gene-0.5,
augustus_masked-scaffold3685-abinit-gene-1.14, augustus_masked-scaffold3867-abinit-gene-0.3, augustus_masked-scaffold3896-abinit-gene-0.6, augustus_masked-scaffold4076-abinit-gene-0.9, augustus_masked-scaffold431-abinit-gene-0.2, augustus_masked-scaffold4508-abinit-gene-0.1, augustus_masked-scaffold4599-abinit-gene-1.12, augustus_masked-scaffold4627-abinit-gene-2.8, augustus_masked-scaffold4687-abinit-gene-2.1, augustus_masked-scaffold48-abinit-gene-1.4, augustus_masked-scaffold482-abinit-gene-0.6, augustus_masked-scaffold5150-abinit-gene-0.2, augustus_masked-scaffold5675-abinit-gene-0.8, augustus_masked-scaffold5712-abinit-gene-0.9, augustus_masked-scaffold6167-abinit-gene-1.7, augustus_masked-scaffold6267-abinit-gene-0.5, augustus_masked-scaffold7362-abinit-gene-0.4, augustus_masked-scaffold7631-abinit-gene-1.2, augustus_masked-scaffold773-abinit-gene-0.8, augustus_masked-scaffold7924-abinit-gene-0.7, augustus_masked-scaffold8204-abinit-gene-0.2, augustus_masked-scaffold8436-abinit-gene-0.0, augustus_masked-scaffold8580-abinit-gene-0.2, augustus_masked-scaffold982-abinit-gene-0.4, maker-scaffold10083-snap-gene-0.18,
maker-scaffold1028-augustus-gene-1.28, maker-scaffold10284-snap-gene-0.51, maker-scaffold10318-augustus-gene-0.21, maker-scaffold10453-augustus-gene-0.43, maker-scaffold105-augustus-gene-4.51, maker-scaffold1065-augustus-gene-0.37, maker-scaffold10791-snap-gene-0.41, maker-scaffold10839-augustus-gene-0.24, maker-scaffold1098-augustus-gene-2.47, maker-scaffold1101-snap-gene-0.32, maker-scaffold1109-augustus-gene-1.43, maker-scaffold1109-augustus-gene-1.47, maker-scaffold1109-augustus-gene-2.38, maker-scaffold1116-augustus-gene-0.42, maker-scaffold11270-augustus-gene-0.33, maker-scaffold1135-augustus-gene-0.41, maker-scaffold11639-augustus-gene-0.46, maker-scaffold12097-snap-gene-0.14, maker-scaffold12157-snap-gene-0.18, maker-scaffold1255-snap-gene-0.33, maker-scaffold1256-augustus-gene-1.46, maker-scaffold1268-snap-gene-0.18, maker-scaffold1292-augustus-gene-1.39, maker-scaffold1292-augustus-gene-2.17, maker-scaffold1322-snap-gene-0.45,
maker-scaffold1341-snap-gene-1.44, maker-scaffold1341-snap-gene-1.45, maker-scaffold135-snap-gene-1.50, maker-scaffold1361-snap-gene-2.30, maker-scaffold13941-augustus-gene-0.21, maker-scaffold13964-snap-gene-0.20, maker-scaffold1433-snap-gene-1.66, maker-scaffold14935-snap-gene-0.18, maker-scaffold1502-snap-gene-0.38, maker-scaffold1510-augustus-gene-0.33, maker-scaffold1523-snap-gene-0.32, maker-scaffold153-augustus-gene-0.17, maker-scaffold1534-snap-gene-0.18, maker-scaffold15414-augustus-gene-0.9, maker-scaffold1570-augustus-gene-0.36, maker-scaffold159-snap-gene-3.32, maker-scaffold1607-augustus-gene-0.42, maker-scaffold1609-augustus-gene-0.27, maker-scaffold16850-snap-gene-0.24, maker-scaffold1697-snap-gene-2.47, maker-scaffold17489-snap-gene-0.22, maker-scaffold176-snap-gene-0.38, maker-scaffold176-snap-gene-0.41, maker-scaffold1794-snap-gene-1.49, maker-scaffold1809-augustus-gene-0.30,
maker-scaffold18096-snap-gene-0.8, maker-scaffold18164-augustus-gene-0.8, maker-scaffold1823-snap-gene-1.24, maker-scaffold1825-snap-gene-1.28, maker-scaffold1849-snap-gene-1.52, maker-scaffold1860-augustus-gene-0.32, maker-scaffold1866-snap-gene-0.38, maker-scaffold18724-snap-gene-0.7, maker-scaffold1889-augustus-gene-2.18, maker-scaffold1898-augustus-gene-0.45, maker-scaffold19120-augustus-gene-0.9, maker-scaffold1946-snap-gene-1.61, maker-scaffold1952-snap-gene-0.46, maker-scaffold197-snap-gene-0.12, maker-scaffold1992-augustus-gene-0.24, maker-scaffold2021-snap-gene-0.36, maker-scaffold2045-snap-gene-0.43, maker-scaffold2045-snap-gene-2.58, maker-scaffold2055-augustus-gene-1.34, maker-scaffold2057-augustus-gene-1.18, maker-scaffold2092-augustus-gene-1.19, maker-scaffold21-augustus-gene-2.35, maker-scaffold21-augustus-gene-4.46, maker-scaffold2133-augustus-gene-0.21, maker-scaffold2133-snap-gene-0.30,
maker-scaffold2134-augustus-gene-0.28, maker-scaffold2164-snap-gene-0.22, maker-scaffold2175-snap-gene-0.40, maker-scaffold2204-snap-gene-0.37, maker-scaffold2212-snap-gene-0.50, maker-scaffold2217-augustus-gene-0.35, maker-scaffold2227-augustus-gene-0.34, maker-scaffold2242-snap-gene-0.35, maker-scaffold2262-augustus-gene-0.19, maker-scaffold2276-augustus-gene-0.20, maker-scaffold2327-augustus-gene-1.32, maker-scaffold2348-snap-gene-0.20, maker-scaffold2414-snap-gene-0.40, maker-scaffold2422-augustus-gene-0.27, maker-scaffold2488-snap-gene-1.13, maker-scaffold2498-augustus-gene-0.43, maker-scaffold2525-snap-gene-0.41, maker-scaffold2533-augustus-gene-0.21, maker-scaffold2551-augustus-gene-0.34, maker-scaffold2566-augustus-gene-1.62, maker-scaffold2566-snap-gene-1.74, maker-scaffold2571-augustus-gene-0.29, maker-scaffold2571-augustus-gene-0.31, maker-scaffold2585-augustus-gene-0.33, maker-scaffold2585-snap-gene-0.37,
maker-scaffold2596-augustus-gene-0.29, maker-scaffold2600-snap-gene-1.66, maker-scaffold2628-snap-gene-0.49, maker-scaffold2676-snap-gene-0.60, maker-scaffold2688-augustus-gene-0.48, maker-scaffold269-augustus-gene-2.69, maker-scaffold2698-augustus-gene-0.30, maker-scaffold2698-augustus-gene-0.35, maker-scaffold2711-augustus-gene-1.25, maker-scaffold2738-augustus-gene-0.38, maker-scaffold2740-snap-gene-1.23, maker-scaffold2810-snap-gene-0.22, maker-scaffold2810-snap-gene-0.25, maker-scaffold2811-snap-gene-1.20, maker-scaffold2912-snap-gene-0.32, maker-scaffold2926-snap-gene-1.20, maker-scaffold2929-snap-gene-0.46, maker-scaffold2938-snap-gene-2.18, maker-scaffold2945-augustus-gene-0.14, maker-scaffold296-snap-gene-0.42, maker-scaffold2964-snap-gene-0.35, maker-scaffold297-snap-gene-0.44, maker-scaffold2975-augustus-gene-2.31, maker-scaffold2981-snap-gene-0.47, maker-scaffold3010-augustus-gene-1.27,
maker-scaffold3099-snap-gene-1.37, maker-scaffold3116-augustus-gene-0.27, maker-scaffold3161-augustus-gene-0.52, maker-scaffold3173-snap-gene-0.40, maker-scaffold3204-augustus-gene-1.27, maker-scaffold3217-augustus-gene-0.30, maker-scaffold324-snap-gene-1.32, maker-scaffold3247-snap-gene-0.36, maker-scaffold3265-augustus-gene-1.20, maker-scaffold3270-snap-gene-0.45, maker-scaffold3279-snap-gene-0.33, maker-scaffold3306-snap-gene-0.43, maker-scaffold3326-augustus-gene-0.39, maker-scaffold3330-snap-gene-1.34, maker-scaffold3400-augustus-gene-2.35, maker-scaffold3402-snap-gene-0.29, maker-scaffold3429-snap-gene-0.43, maker-scaffold346-augustus-gene-1.31, maker-scaffold3465-snap-gene-0.30, maker-scaffold3494-snap-gene-0.24, maker-scaffold3538-augustus-gene-0.30, maker-scaffold3548-augustus-gene-1.47, maker-scaffold3578-augustus-gene-3.28, maker-scaffold3597-augustus-gene-2.15, maker-scaffold3615-snap-gene-0.21,
maker-scaffold3628-augustus-gene-1.29, maker-scaffold3628-snap-gene-0.39, maker-scaffold364-snap-gene-1.43, maker-scaffold3652-augustus-gene-0.40, maker-scaffold3672-augustus-gene-0.29, maker-scaffold3674-snap-gene-0.38, maker-scaffold3706-snap-gene-0.36, maker-scaffold371-augustus-gene-1.36, maker-scaffold3710-snap-gene-0.32, maker-scaffold3724-augustus-gene-1.30, maker-scaffold3727-augustus-gene-0.38, maker-scaffold373-snap-gene-1.52, maker-scaffold3748-snap-gene-0.11, maker-scaffold376-snap-gene-0.35, maker-scaffold3763-snap-gene-1.51, maker-scaffold3801-augustus-gene-0.11, maker-scaffold3838-snap-gene-2.35, maker-scaffold3851-augustus-gene-1.48, maker-scaffold4012-snap-gene-0.55, maker-scaffold4012-snap-gene-0.57, maker-scaffold4064-snap-gene-1.28, maker-scaffold4179-snap-gene-0.34, maker-scaffold4197-augustus-gene-0.14, maker-scaffold4284-snap-gene-1.46, maker-scaffold4295-snap-gene-0.35,
maker-scaffold4314-snap-gene-2.38, maker-scaffold4318-augustus-gene-0.26, maker-scaffold4318-augustus-gene-0.30, maker-scaffold4342-snap-gene-2.16, maker-scaffold4431-snap-gene-3.47, maker-scaffold4451-snap-gene-2.65, maker-scaffold4451-snap-gene-2.70, maker-scaffold4452-augustus-gene-0.27, maker-scaffold4452-augustus-gene-1.42, maker-scaffold4454-augustus-gene-0.13, maker-scaffold4523-augustus-gene-0.32, maker-scaffold4571-augustus-gene-0.20, maker-scaffold4580-augustus-gene-0.36, maker-scaffold4599-augustus-gene-1.38, maker-scaffold460-augustus-gene-1.34, maker-scaffold4605-snap-gene-0.41, maker-scaffold4605-snap-gene-0.42, maker-scaffold4627-snap-gene-1.48, maker-scaffold4628-snap-gene-0.43, maker-scaffold4686-augustus-gene-0.24, maker-scaffold4687-snap-gene-0.41, maker-scaffold4701-snap-gene-0.37, maker-scaffold4722-augustus-gene-0.28, maker-scaffold4725-snap-gene-1.49, maker-scaffold4729-snap-gene-0.22,
maker-scaffold48-augustus-gene-1.44, maker-scaffold48-augustus-gene-2.38, maker-scaffold4832-snap-gene-0.23, maker-scaffold4897-snap-gene-0.30, maker-scaffold4902-snap-gene-0.9, maker-scaffold4910-snap-gene-1.36, maker-scaffold4952-snap-gene-0.44, maker-scaffold496-augustus-gene-0.25, maker-scaffold4970-snap-gene-0.43, maker-scaffold4977-snap-gene-1.30, maker-scaffold4983-snap-gene-0.39, maker-scaffold500-snap-gene-0.45, maker-scaffold5032-augustus-gene-0.19, maker-scaffold5032-augustus-gene-0.23, maker-scaffold5033-snap-gene-0.20, maker-scaffold5080-snap-gene-0.34, maker-scaffold5151-augustus-gene-0.25, maker-scaffold5151-augustus-gene-0.27, maker-scaffold526-snap-gene-1.48, maker-scaffold5273-snap-gene-0.19, maker-scaffold5498-augustus-gene-0.23, maker-scaffold556-snap-gene-1.30, maker-scaffold5574-augustus-gene-0.18, maker-scaffold562-snap-gene-2.37, maker-scaffold5626-augustus-gene-0.11,
maker-scaffold5654-augustus-gene-0.35, maker-scaffold5667-snap-gene-0.37, maker-scaffold5700-snap-gene-0.22, maker-scaffold5744-snap-gene-1.14, maker-scaffold5780-snap-gene-1.78, maker-scaffold5913-augustus-gene-2.38, maker-scaffold5926-augustus-gene-1.42, maker-scaffold5926-augustus-gene-1.43, maker-scaffold5974-augustus-gene-0.13, maker-scaffold602-snap-gene-0.45, maker-scaffold6138-augustus-gene-0.8, maker-scaffold6153-augustus-gene-0.38, maker-scaffold6167-snap-gene-0.50, maker-scaffold6183-augustus-gene-0.16, maker-scaffold6219-snap-gene-0.47, maker-scaffold624-augustus-gene-1.27, maker-scaffold634-snap-gene-0.49, maker-scaffold6374-snap-gene-0.37, maker-scaffold640-snap-gene-0.29, maker-scaffold6517-snap-gene-0.40, maker-scaffold6533-snap-gene-0.50, maker-scaffold6556-augustus-gene-0.25, maker-scaffold6562-augustus-gene-0.16, maker-scaffold664-augustus-gene-1.32, maker-scaffold665-augustus-gene-0.33,
maker-scaffold6672-augustus-gene-1.11, maker-scaffold6707-augustus-gene-0.21, maker-scaffold69-snap-gene-0.37, maker-scaffold7020-augustus-gene-0.23, maker-scaffold7073-snap-gene-1.18, maker-scaffold718-augustus-gene-0.43, maker-scaffold718-snap-gene-0.53, maker-scaffold7245-snap-gene-0.48, maker-scaffold7411-snap-gene-0.31, maker-scaffold746-snap-gene-0.53, maker-scaffold7488-snap-gene-0.26, maker-scaffold7488-snap-gene-0.29, maker-scaffold75-snap-gene-0.34, maker-scaffold7530-snap-gene-0.26, maker-scaffold756-snap-gene-1.53, maker-scaffold7591-augustus-gene-1.34, maker-scaffold7598-snap-gene-1.19, maker-scaffold7631-snap-gene-1.38, maker-scaffold7662-snap-gene-0.51, maker-scaffold767-augustus-gene-0.25, maker-scaffold7689-augustus-gene-0.53, maker-scaffold7707-augustus-gene-1.32, maker-scaffold774-snap-gene-1.32, maker-scaffold7963-snap-gene-0.38, maker-scaffold805-augustus-gene-0.48,
maker-scaffold8062-augustus-gene-0.38, maker-scaffold8094-augustus-gene-0.15, maker-scaffold818-augustus-gene-0.25, maker-scaffold8252-snap-gene-0.36, maker-scaffold830-augustus-gene-1.9, maker-scaffold8360-augustus-gene-0.30, maker-scaffold8394-snap-gene-0.14, maker-scaffold848-augustus-gene-0.30, maker-scaffold8804-snap-gene-0.20, maker-scaffold9042-snap-gene-0.44, maker-scaffold9070-augustus-gene-0.9, maker-scaffold9092-snap-gene-0.61, maker-scaffold9162-augustus-gene-0.42, maker-scaffold926-snap-gene-1.17, maker-scaffold9310-snap-gene-0.29, maker-scaffold940-augustus-gene-2.26, maker-scaffold9545-augustus-gene-0.17, maker-scaffold958-augustus-gene-0.42, maker-scaffold9640-augustus-gene-0.30, maker-scaffold9653-augustus-gene-0.13, maker-scaffold9729-snap-gene-0.10, maker-scaffold9774-augustus-gene-0.18, maker-scaffold9872-snap-gene-0.34, maker-scaffold9896-augustus-gene-1.40, maker-scaffold993-snap-gene-1.9,
maker-scaffold9972-augustus-gene-1.39, maker-scaffold9972-snap-gene-0.50, snap_masked-scaffold12409-abinit-gene-0.15, snap_masked-scaffold1245-abinit-gene-0.10, snap_masked-scaffold1265-abinit-gene-0.19, snap_masked-scaffold1303-abinit-gene-0.16, snap_masked-scaffold135-abinit-gene-2.4, snap_masked-scaffold1429-abinit-gene-2.24, snap_masked-scaffold1533-abinit-gene-0.15, snap_masked-scaffold1882-abinit-gene-1.14, snap_masked-scaffold2074-abinit-gene-3.29, snap_masked-scaffold2093-abinit-gene-1.7, snap_masked-scaffold2112-abinit-gene-1.13, snap_masked-scaffold22-abinit-gene-1.14, snap_masked-scaffold2369-abinit-gene-2.14, snap_masked-scaffold2438-abinit-gene-2.13, snap_masked-scaffold2678-abinit-gene-0.24, snap_masked-scaffold2780-abinit-gene-0.28, snap_masked-scaffold2784-abinit-gene-0.16, snap_masked-scaffold2891-abinit-gene-0.14, snap_masked-scaffold306-abinit-gene-2.11, snap_masked-scaffold3070-abinit-gene-0.11, snap_masked-scaffold3203-abinit-gene-2.19, snap_masked-scaffold3487-abinit-gene-1.19, snap_masked-scaffold3560-abinit-gene-0.24,
snap_masked-scaffold3581-abinit-gene-0.18, snap_masked-scaffold3738-abinit-gene-0.15, snap_masked-scaffold3795-abinit-gene-0.14, snap_masked-scaffold391-abinit-gene-0.8, snap_masked-scaffold4011-abinit-gene-0.21, snap_masked-scaffold4117-abinit-gene-0.31, snap_masked-scaffold4440-abinit-gene-0.17, snap_masked-scaffold4454-abinit-gene-0.11, snap_masked-scaffold4944-abinit-gene-1.21, snap_masked-scaffold5155-abinit-gene-0.18, snap_masked-scaffold5322-abinit-gene-1.16, snap_masked-scaffold55-abinit-gene-0.11, snap_masked-scaffold5600-abinit-gene-1.27, snap_masked-scaffold5617-abinit-gene-1.50, snap_masked-scaffold5621-abinit-gene-0.12, snap_masked-scaffold5761-abinit-gene-1.13, snap_masked-scaffold5893-abinit-gene-0.8, snap_masked-scaffold5931-abinit-gene-0.15, snap_masked-scaffold609-abinit-gene-0.18, snap_masked-scaffold6126-abinit-gene-1.5, snap_masked-scaffold616-abinit-gene-0.23, snap_masked-scaffold6167-abinit-gene-0.16, snap_masked-scaffold6192-abinit-gene-0.20, snap_masked-scaffold6283-abinit-gene-0.17, snap_masked-scaffold6368-abinit-gene-0.9,
snap_masked-scaffold6727-abinit-gene-1.5, snap_masked-scaffold7013-abinit-gene-0.14, snap_masked-scaffold7047-abinit-gene-0.12, snap_masked-scaffold727-abinit-gene-0.19, snap_masked-scaffold7402-abinit-gene-0.14, snap_masked-scaffold7619-abinit-gene-1.5, snap_masked-scaffold8164-abinit-gene-0.14, snap_masked-scaffold8372-abinit-gene-0.22, snap_masked-scaffold8542-abinit-gene-0.11, snap_masked-scaffold8604-abinit-gene-0.6, snap_masked-scaffold8615-abinit-gene-0.5, snap_masked-scaffold9197-abinit-gene-0.25, snap_masked-scaffold925-abinit-gene-2.22, snap_masked-scaffold9716-abinit-gene-0.8
